Pentose phosphate pathway in Neoundibacterium piscinae

Class: Carbohydrate degradation. Proteins placed by automatic annotation (unreviewed entries).

Sub-pathway: D-ribose 5-phosphate from D-ribulose 5-phosphate (non-oxidative stage)
Step 1 of 1: ribose-5-phosphate isomerase (EC 5.3.1.6). Genes: rpiA (EJG51_003755, A0A6M4A2W2)
  aldehydo-D-ribose 5-phosphate = D-ribulose 5-phosphate [RHEA:14657]

Sub-pathway: D-glyceraldehyde 3-phosphate and beta-D-fructose 6-phosphate from D-ribose 5-phosphate and D-xylulose 5-phosphate (non-oxidative stage)
Step 2 of 3: transaldolase (EC 2.2.1.2). Genes: tal (EJG51_006515, A0A6M4A8K6)
  D-sedoheptulose 7-phosphate + D-glyceraldehyde 3-phosphate = D-erythrose 4-phosphate + beta-D-fructose 6-phosphate [RHEA:17053]

Sub-pathway: D-ribulose 5-phosphate from D-glucose 6-phosphate (oxidative stage)
Step 2 of 3: 6-phosphogluconolactonase (EC 3.1.1.31). Genes: pgl (EJG51_006725, A0A6M4A321)
  6-phospho-D-glucono-1,5-lactone + H2O = 6-phospho-D-gluconate + H(+) [RHEA:12556]
